Organism: Mus musculus
Source: Rat Genome Database disease ontology annotations
Evidence codes: ISO sequence orthology

Genes annotated directly (1):
- Rab34 (RAB34, member RAS oncogene family): ISO from OMIM; ISO from ClinVar PMID:25741868

Disease: orofaciodigital syndrome XX
An orofaciodigital syndrome that is characterized by bilateral oral clefting, polydactyly/syndactyly, cerebral malformations, cardiac defects, anorectal anomalies, and shortening of the long bones that has material basis in homozygous or compound heterozygous mutation in the RAB34 gene on chromosome 17q11.
Identifier: DOID:0060962
Synonyms: OFD20; OROFACIODIGITAL SYNDROME 20
Parent terms: is a autosomal recessive disease; is a orofaciodigital syndrome
